Organism: Allobosea caraganae. Proteins placed by automatic annotation (unreviewed entries).

Sub-pathway: sulfite from sulfate
Step 1 of 3: sulfate adenylyltransferase (EC 2.7.7.4). Genes: cysD (DWE98_20700, A0A370L1L6)
  sulfate + ATP + H(+) = adenosine 5'-phosphosulfate + diphosphate [RHEA:18133]
Step 1 of 3: sulfate adenylyltransferase (EC 2.7.7.4); adenylyl-sulfate kinase (EC 2.7.1.25). Genes: cysN (DWE98_20705, A0A370L1P0), cysC (DWE98_11835, A0A370L729)
  sulfate + ATP + H(+) = adenosine 5'-phosphosulfate + diphosphate [RHEA:18133]
  adenosine 5'-phosphosulfate + ATP = 3'-phosphoadenylyl sulfate + ADP + H(+) [RHEA:24152]

Pathway: hydrogen sulfide biosynthesis (sulfur metabolism) in Allobosea caraganae.
